Lyases: other lyases (EC 4.99) in the metabolic network rhea_MYCS2 of Mycolicibacterium smegmatis (strain ATCC 700084 / mc(2)155) (Mycobacterium smegmatis)

- coproporphyrin ferrochelatase: Fe-coproporphyrin III + 2 H(+) <=> Fe(2+) + coproporphyrin III [generic compartment 1]. Genes: MSMEG_3152. EC 4.99.1.9
